EMBL GEMs Mycobacterium saskatchewanense DSM 44616: Polyprenyl Metabolism
Organism: Mycobacterium saskatchewanense DSM 44616
4 reactions and 1 gene.
The model file names no subsystems; reactions are grouped by the subsystem or pathway that their identifiers have in BiGG, VMH, KEGG or MetaCyc, so a group may be only a fragment of its pathway.

- Farnesyl diphosphate + 7 Isopentenyl diphosphate => 7 Diphosphate + (E,E,E,E,E,E,E,Z,Z) Decaprenyl diphosphate in the cytosol. DCPDPS, no gene assigned.
- Isopentenyl diphosphate + (E,E,E,E,E,E,E,Z,Z) Decaprenyl diphosphate => Diphosphate + Undecaprenyl diphosphate in the cytosol. UDPDPS2, encoded by G6N56_RS07470.
- Farnesyl diphosphate + 7 Isopentenyl diphosphate => 7 Diphosphate + All trans Decaprenyl diphosphate in the cytosol. Decaprenyl synthase (EC 2.5.1.91), no gene assigned.
- Isopentenyl diphosphate + All trans Decaprenyl diphosphate => Diphosphate + Undecaprenyl diphosphate in the cytosol. Undecaprenyl-diphosphate synthase, encoded by G6N56_RS07470.